L-aspartate biosynthesis

Organism: Arabidopsis lyrata
Source: AlyrataCyc enzyme list, placed on PMN pathways by enzyme name (computationally predicted pathway/genome database)

Identifier: ASPARTATESYN-PWY
Synonyms: L-aspartate biosynthesis and degradation
Pathway class: L-aspartate Biosynthesis
Part of: superpathway of L-threonine biosynthesis; superpathway of L-isoleucine biosynthesis I
Linked pathways: L-aspartate -> L-homoserine biosynthesis -> NAD de novo biosynthesis I (from aspartate) -> Amino Acid Biosynthesis -> phosphopantothenate biosynthesis I; oxaloacetate -> TCA cycle I (prokaryotic)
Evidence in the reference record: experimental

Summary (from the reference record of this pathway):
In addition to be a building block for protein synthesis, aspartate, along with glutamate, glutamine, and asparagine are used to transport nitrogen through out the plant, and they represent 70% total free amino acids in Arabidopsis. Nitrogen is first assimilated from the soil into glutamine and glutamate via glutamine synthetase and glutamate synthase, and later into aspartate and asparagine via aspartate aminotransferase and asparagine synthetase. There are six genes in Arabidopsis that encode aspartate aminotransferase, two for the cytosolic isoform (ASP2 and ASP4), two (ASP5 and AtAAT) for the chloroplast, one (ASP1) for mitochondrial, and one (ASP3) for peroxisomal. ASP2 encodes the major cytosolic isoform. It is responsible for synthesizing the bulk of aspartate in the light, which supplies the precursor for asparagine synthesis in the dark[PMID 12068109]. The chloroplast, mitochondrial and peroxisomal isoforms, along with malate dehydrogenase, are predicted to be involved in shuttling reducing powers (NADH) between subcellular compartments via the malate-aspartate shuttle[PMID 16623902].

Steps:
1. oxaloacetate + L-glutamate <=> L-aspartate + 2-oxoglutarate (EC 2.6.1.1; ASPAMINOTRANS-RXN)
   enzyme: aspartate transaminase, encoded by AL7G19900, AL6G31060, AL5G29260, AL6G22190, AL5G24220, AL6G32390, AL4G26000, AL4G11730, AL2G28140, AL2G12690, AL2G12970, AL2G12990, AL891U10020, AL4G11630, AL1G23820, AL8G25940

Genes (16): AL7G19900, AL6G31060, AL5G29260, AL6G22190, AL5G24220, AL6G32390, AL4G26000, AL4G11730, AL2G28140, AL2G12690, AL2G12970, AL2G12990, AL891U10020, AL4G11630, AL1G23820, AL8G25940
